Glycosylphosphatidylinositol-anchor biosynthesis in Microlunatus sagamiharensis

Class: Glycolipid biosynthesis. Proteins placed by automatic annotation (unreviewed entries).

Other members. Genes: SAMN04488544_3614 (A0A1H2NA03)
